# Vesicle trafficking > endocytic trafficking > ubiquitylated cargo adaptation > cargo deubiquitination > deubiquitinase recruiting protein (BRO1)

Organism: Brachypodium distachyon
Source: MapMan bin assignment (PLAZA 5.0)

Genes assigned to this bin (1):
- LOC100833603 (vacuolar-sorting protein BRO1)

Identifier: 22.4.3.2.2
Parent bin: Vesicle trafficking > endocytic trafficking > ubiquitylated cargo adaptation > cargo deubiquitination
